Phenylalanine, tyrosine and tryptophan biosynthesis - Pseudopedobacter saltans
KEGG pathway psn00400
Organism: Pseudopedobacter saltans (Prokaryotes > Bacteria > Bacteroidota > Pseudopedobacter)
Derived from the reference map by orthology, which does not show that the pathway is active here.
Class: Metabolism > Amino acid metabolism

[Tryptophan biosynthesis, chorismate => tryptophan (module M00023, complete in this genome)]
1. Chorismate => Anthranilate. Chorismate + Ammonia <=> Anthranilate + Pyruvate + H2O (R00985, EC 4.1.3.27). Catalysed by anthranilate synthase component I: Pedsa_2857; anthranilate synthase component II: Pedsa_2855. Alternatively: Chorismate + L-Glutamine <=> Anthranilate + Pyruvate + L-Glutamate (R00986, EC 4.1.3.27). Catalysed by anthranilate synthase component I: Pedsa_2857; anthranilate synthase component II: Pedsa_2855.
2. Anthranilate <=> N-(5-Phospho-D-ribosyl)anthranilate. N-(5-Phospho-D-ribosyl)anthranilate + Diphosphate <=> Anthranilate + 5-Phospho-alpha-D-ribose 1-diphosphate (R01073, EC 2.4.2.18). Catalysed by anthranilate phosphoribosyltransferase: Pedsa_1398.
3. N-(5-Phospho-D-ribosyl)anthranilate <=> 1-(2-Carboxyphenylamino)-1-deoxy-D-ribulose 5-phosphate (R03509, EC 5.3.1.24). Catalysed by phosphoribosylanthranilate isomerase: Pedsa_1397.
4. 1-(2-Carboxyphenylamino)-1-deoxy-D-ribulose 5-phosphate <=> Indoleglycerol phosphate. 1-(2-Carboxyphenylamino)-1-deoxy-D-ribulose 5-phosphate <=> Indoleglycerol phosphate + CO2 + H2O (R03508, EC 4.1.1.48). Catalysed by indole-3-glycerol phosphate synthase: Pedsa_2854.
5. Indoleglycerol phosphate <=> L-Tryptophan. L-Serine + Indoleglycerol phosphate <=> L-Tryptophan + D-Glyceraldehyde 3-phosphate + H2O (R02722, EC 4.2.1.20). Catalysed by tryptophan synthase alpha chain: Pedsa_1395; tryptophan synthase beta chain: Pedsa_0536, Pedsa_1396.

[Shikimate pathway, phosphoenolpyruvate + erythrose-4P => chorismate (module M00022, partly present)]
1. Phosphoenolpyruvate + D-Erythrose 4-phosphate => 2-Dehydro-3-deoxy-D-arabino-heptonate 7-phosphate. Reaction R01826. No gene is listed for this step.
2. 2-Dehydro-3-deoxy-D-arabino-heptonate 7-phosphate => 3-Dehydroquinate. 2-Dehydro-3-deoxy-D-arabino-heptonate 7-phosphate <=> 3-Dehydroquinate + Orthophosphate (R03083, EC 4.2.3.4). Catalysed by 3-dehydroquinate synthase: Pedsa_1202.
3. 3-Dehydroquinate <=> 3-Dehydroshikimate. 3-Dehydroquinate <=> 3-Dehydroshikimate + H2O (R03084, EC 4.2.1.10). Catalysed by 3-dehydroquinate dehydratase II: Pedsa_0909.
4. 3-Dehydroshikimate <=> Shikimate. Reaction R02413. No gene is listed for this step.
5. Shikimate => Shikimate 3-phosphate. ATP + Shikimate <=> ADP + Shikimate 3-phosphate (R02412, EC 2.7.1.71). Catalysed by shikimate kinase: Pedsa_3677.
6. Shikimate 3-phosphate <=> 5-O-(1-Carboxyvinyl)-3-phosphoshikimate. Phosphoenolpyruvate + Shikimate 3-phosphate <=> Orthophosphate + 5-O-(1-Carboxyvinyl)-3-phosphoshikimate (R03460, EC 2.5.1.19). Catalysed by 3-phosphoshikimate 1-carboxyvinyltransferase: Pedsa_0649.
7. 5-O-(1-Carboxyvinyl)-3-phosphoshikimate => Chorismate. 5-O-(1-Carboxyvinyl)-3-phosphoshikimate <=> Chorismate + Orthophosphate (R01714, EC 4.2.3.5). Catalysed by chorismate synthase: Pedsa_0648.

[Phenylalanine biosynthesis, chorismate => phenylpyruvate => phenylalanine (module M00024, partly present)]
1. Chorismate <=> Prephenate (R01715, EC 5.4.99.5). Catalysed by chorismate mutase: Pedsa_0650.
2. Prephenate => Phenylpyruvate. Prephenate <=> Phenylpyruvate + H2O + CO2 (R01373, EC 4.2.1.51). Catalysed by prephenate dehydratase: Pedsa_0651.
3. Phenylpyruvate <=> L-Phenylalanine. L-Phenylalanine + 2-Oxoglutarate <=> Phenylpyruvate + L-Glutamate (R00694, EC 2.6.1.1, 2.6.1.9). Catalysed by aspartate aminotransferase: Pedsa_0759, Pedsa_3198, Pedsa_R0032; histidinol-phosphate aminotransferase: Pedsa_1715.

[Tyrosine biosynthesis, chorismate => HPP => tyrosine (module M00025, partly present)]
1. Chorismate <=> Prephenate. Reaction R01715 (Pedsa_0650), as in step 1 of module M00024.
2. Prephenate <=> 3-(4-Hydroxyphenyl)pyruvate. Prephenate + NADP+ <=> 3-(4-Hydroxyphenyl)pyruvate + CO2 + NADPH + H+ (R01730, EC 1.3.1.13). Catalysed by prephenate dehydrogenase (NADP+): Pedsa_2150.
3. 3-(4-Hydroxyphenyl)pyruvate <=> L-Tyrosine. L-Tyrosine + 2-Oxoglutarate <=> 3-(4-Hydroxyphenyl)pyruvate + L-Glutamate (R00734, EC 2.6.1.1, 2.6.1.9). Catalysed by aspartate aminotransferase: Pedsa_0759, Pedsa_3198, Pedsa_R0032; histidinol-phosphate aminotransferase: Pedsa_1715.

[Further reactions]
  L-Arogenate => L-Phenylalanine. L-Arogenate <=> L-Phenylalanine + H2O + CO2 (R00691, EC 4.2.1.51). Catalysed by prephenate dehydratase: Pedsa_0651.
  Indoleglycerol phosphate <=> Indole. Indoleglycerol phosphate <=> Indole + D-Glyceraldehyde 3-phosphate (R02340, EC 4.2.1.20). Catalysed by tryptophan synthase alpha chain: Pedsa_1395; tryptophan synthase beta chain: Pedsa_0536, Pedsa_1396.
  Indole => L-Tryptophan. L-Serine + Indole <=> L-Tryptophan + H2O (R00674, EC 4.2.1.20). Catalysed by tryptophan synthase alpha chain: Pedsa_1395; tryptophan synthase beta chain: Pedsa_0536, Pedsa_1396.

[Modules complete in this genome]
  Tryptophan biosynthesis, chorismate => tryptophan (M00023)
